Flavonoid biosynthesis in Ricinus communis
Subsystem of Path2Models BMID000000141336, a genome-scale metabolic model of Ricinus communis. It holds 49 reactions and 20 genes.
The model assigns no subsystems; reactions are grouped by the KEGG pathway of their KEGG reaction, so a group may be only a fragment of its pathway. Arrows are two-way because the pipeline did not curate directions.

reaction | equation | compartment | EC | gene rule | PMID
S-Adenosyl-L-methionine:caffeoyl-CoA 3-O-methyltransferase | H(+) + S-adenosyl-L-homocysteine + feruloyl-CoA <=> S-adenosyl-L-methionine + caffeoyl-CoA | intracellular | 2.1.1.104 | LOC8288340 or LOC8265095 or LOC8265096 or LOC8272283 or LOC8289464 or LOC8289465 or LOC8289466 | -
Caffeoyl-CoA:quinate O-(3,4-dihydroxycinnamoyl)transferase | CoA + chlorogenate <=> caffeoyl-CoA + (-)-quinate | intracellular | 2.3.1.133, 2.3.1.99, 3.1.2.- | LOC8280259 | -
5-O-caffeoylshikimic acid:shikimate hydroxycinnamoyltransferase | CoA + caffeoylshikimate <=> caffeoyl-CoA + shikimate | intracellular | 2.3.1.133, 3.1.2.- | LOC8280259 | -
malonyl-CoA:caffeoyl-CoA malonyltransferase (cyclizing) | 3 H(+) + 3 malonyl-CoA(5-) + caffeoyl-CoA <=> 4 CoA + 3 CO(2) + 2',3,4,4',6'-pentahydroxychalcone | intracellular | 2.3.1.74 | LOC8265625 | -
dihydroflavonol,2-oxoglutarate:oxygen oxidoreductase | H(+) + Galangin + CO(2) + H2O + succinate(2-) <=> 2-oxoglutarate + dioxygen + Pinobanksin | intracellular | 1.14.11.23 | LOC8274085 or LOC8274087 | -
flavanone,2-oxoglutarate:oxygen oxidoreductase (3-hydroxylating) | CO(2) + succinate(2-) + Pinobanksin <=> 2-oxoglutarate + Pinocembrin + dioxygen | intracellular | 1.14.11.9 | LOC8268714 | -
flavanone lyase (decyclizing) | H(+) + Pinocembrin <=> H(+) + pinocembrin chalcone | intracellular | 5.5.1.6 | LOC8264259 | -
malonyl-CoA:cinnamoyl-CoA malonyltransferase (cyclizing) | 3 H(+) + 3 malonyl-CoA(5-) + (E)-cinnamoyl-CoA(4-) <=> 4 CoA + 3 CO(2) + pinocembrin chalcone | intracellular | 2.3.1.74 | LOC8265625 | -
flavanone,2-oxoglutarate:oxygen oxidoreductase (3-hydroxylating) | CO(2) + succinate(2-) + Garbanzol <=> liquiritigenin + 2-oxoglutarate + dioxygen | intracellular | 1.14.11.9 | LOC8268714 | -
flavanone lyase (decyclizing) | liquiritigenin <=> isoliquiritigenin | intracellular | 5.5.1.6 | LOC8264259 | -
malonyl-CoA:4-coumaroyl-CoA malonyltransferase (cyclizing, reducing) | 4 H(+) + 4-coumaroyl-CoA + 3 malonyl-CoA(5-) + NADPH <=> 4 CoA + 3 CO(2) + isoliquiritigenin + H2O + NADP(+) | intracellular | 2.3.1.170 | LOC8265625 | -
dihydroflavonol,2-oxoglutarate:oxygen oxidoreductase | H(+) + CO(2) + kaempferol + H2O + succinate(2-) <=> (+)-dihydrokaempferol + 2-oxoglutarate + dioxygen | intracellular | 1.14.11.23 | LOC8274085 or LOC8274087 | -
cis-3,4-leucopelargonidin:NADP+ 4-oxidoreductase | 2 H(+) + (+)-dihydrokaempferol + NADPH <=> H(+) + cis-3,4-leucopelargonidin + NADP(+) | intracellular | 1.1.1.219 | LOC8288959 | -
(2R,3S)-catechin:NADP+ 4-oxidoreductase | H2O + NADP(+) + (-)-epiafzelechin <=> H(+) + cis-3,4-leucopelargonidin + NADPH | intracellular | 1.17.1.3 | LOC8269513 | -
leucocyanidin,2-oxoglutarate:oxygen oxidoreductase | (+)-dihydrokaempferol + CO(2) + H2O + succinate(2-) <=> 2-oxoglutarate + cis-3,4-leucopelargonidin + dioxygen | intracellular | 1.14.11.19 | LOC8288959 | -
flavanone,2-oxoglutarate:oxygen oxidoreductase (3-hydroxylating) | CO(2) + succinate(2-) + (+)-taxifolin <=> eriodictyol + 2-oxoglutarate + dioxygen | intracellular | 1.14.11.9 | LOC8268714 | -
flavonoid,NADPH:oxygen oxidoreductase (3'-hydroxylating) | H(+) + dioxygen + (S)-naringenin + NADPH <=> eriodictyol + H2O + NADP(+) | intracellular | 1.14.13.21, 1.14.13.88 | LOC8284440 | -
(2S)-flavan-4-ol:NADP+ 4-oxidoreductase | H(+) + eriodictyol + NADPH <=> NADP(+) + luteoforol | intracellular | 1.1.1.219, 1.1.1.234 | LOC8288959 | -
trans-5-O-(4-coumaroyl)-D-quinate,NADPH:oxygen oxidoreductase (3'-hydorxylating) | H(+) + trans-5-O-(4-coumaroyl)-D-quinate + dioxygen + NADPH <=> chlorogenate + H2O + NADP(+) | intracellular | 1.14.13.36 | LOC8277880 | -
trans-5-O-(4-coumaroyl)-D-shikimate,NADPH:oxygen oxidoreductase (3'-hydorxylating) | H2O + caffeoylshikimate + NADP(+) <=> H(+) + 4-coumaroylshikimate + dioxygen + NADPH | intracellular | 1.14.13.36 | LOC8277880 | -
4-Coumaroyl-CoA:shikimate O-(hydroxycinnamoyl)transferase | CoA + 4-coumaroylshikimate <=> 4-coumaroyl-CoA + shikimate | intracellular | 2.3.1.133 | LOC8280259 | -
p-coumaroyl-CoA:quinate hydroxycinnamoyltransferase | CoA + trans-5-O-(4-coumaroyl)-D-quinate <=> 4-coumaroyl-CoA + (-)-quinate | intracellular | 2.3.1.133 | LOC8280259 | -
trans-cinnamate,NADPH:oxygen oxidoreductase (4-hydroxylating) | H2O + 4-coumaroyl-CoA + NADP(+) <=> H(+) + dioxygen + NADPH + (E)-cinnamoyl-CoA(4-) | intracellular | 1.14.13.11 | LOC8282005 or LOC8261059 | -
flavonoid,NADPH:oxygen oxidoreductase (3'-hydroxylating) | H2O + butin + NADP(+) <=> H(+) + liquiritigenin + dioxygen + NADPH | intracellular | 1.14.13.21 | LOC8284440 | -
flavonoid,NADPH:oxygen oxidoreductase (3'-hydroxylating) | H2O + NADP(+) + fustin <=> H(+) + Garbanzol + dioxygen + NADPH | intracellular | 1.14.13.21 | LOC8284440 | -
5-deoxyleucopelargonidin:NADP+ 4-oxidoreductase | H(+) + Garbanzol + NADPH <=> NADP(+) + 5-Deoxyleucopelargonidin | intracellular | 1.1.1.219 | LOC8288959 | -
(2S)-flavan-4-ol:NADP+ 4-oxidoreductase | H(+) + (S)-naringenin + NADPH <=> NADP(+) + apiforol | intracellular | 1.1.1.219, 1.1.1.234 | LOC8288959 | -
flavan-3-ol:NADP+ oxidoreductase | H(+) + 3 H(+) + 2 NADPH + Pelargonidin <=> 2 NADP(+) + (-)-epiafzelechin | intracellular | 1.3.1.77 | LOC8267420 | -
5-deoxyleucocyanidin:NADP+ 4-oxidoreductase | H(+) + fustin + NADPH <=> NADP(+) + Fisetinidol-4beta-ol | intracellular | 1.1.1.219 | LOC8288959 | -
flavonoid,NADPH:oxygen oxidoreductase (3'-hydroxylating) | H2O + Luteolin + NADP(+) <=> H(+) + dioxygen + NADPH + Apigenin | intracellular | 1.14.13.21 | LOC8284440 | -
flavonoid,NADPH:oxygen oxidoreductase (3'-hydroxylating) | H2O + NADP(+) + (+)-taxifolin <=> H(+) + (+)-dihydrokaempferol + dioxygen + NADPH | intracellular | 1.14.13.21, 1.14.13.88 | LOC8284440 | -
flavanone,2-oxoglutarate:oxygen oxidoreductase (3-hydroxylating) | (+)-dihydrokaempferol + CO(2) + succinate(2-) <=> 2-oxoglutarate + dioxygen + (S)-naringenin | intracellular | 1.14.11.9 | LOC8268714 | -
flavanone lyase (decyclizing) | H(+) + 2',4,4',6'-tetrahydroxychalcone <=> H(+) + (S)-naringenin | intracellular | 5.5.1.6 | LOC8264259 | -
dihydroflavonol,2-oxoglutarate:oxygen oxidoreductase | H(+) + CO(2) + H2O + succinate(2-) + quercetin <=> 2-oxoglutarate + dioxygen + (+)-taxifolin | intracellular | 1.14.11.23 | LOC8274085 or LOC8274087 | -
leucocyanidin:NADP+ 4-oxidoreductase | H(+) + (2R,3S,4S)-leucocyanidin + NADP(+) <=> 2 H(+) + NADPH + (+)-taxifolin | intracellular | 1.1.1.219 | LOC8288959 | -
leucocyanidin,2-oxoglutarate:oxygen oxidoreductase | H(+) + (2R,3S,4S)-leucocyanidin + 2-oxoglutarate + dioxygen <=> H(+) + CO(2) + H2O + succinate(2-) + (+)-taxifolin | intracellular | 1.14.11.19 | LOC8288959 | -
dihydroflavonol,2-oxoglutarate:oxygen oxidoreductase | H(+) + CO(2) + myricetin + H2O + succinate(2-) <=> (+)-dihydromyricetin + 2-oxoglutarate + dioxygen | intracellular | 1.14.11.23 | LOC8274085 or LOC8274087 | -
leucodelphinidin:NADP+ 4-oxidoreductase | 2 H(+) + (+)-dihydromyricetin + NADPH <=> H(+) + (2R,3S,4S)-leucodelphinidin + NADP(+) | intracellular | 1.1.1.219 | LOC8288959 | -
(2R,3S)-catechin:NADP+ 4-oxidoreductase | H2O + NADP(+) + (+)-gallocatechin <=> H(+) + (2R,3S,4S)-leucodelphinidin + NADPH | intracellular | 1.17.1.3 | LOC8269513 | -
flavonoid,NADPH:oxygen oxidoreductase (3'-hydroxylating) | H2O + NADP(+) + quercetin <=> H(+) + kaempferol + dioxygen + NADPH | intracellular | 1.14.13.21 | LOC8284440 | -
flavanone,2-oxoglutarate:oxygen oxidoreductase (3-hydroxylating) | CO(2) + succinate(2-) + fustin <=> 2-oxoglutarate + dioxygen + butin | intracellular | 1.14.11.9 | LOC8268714 | -
flavanone lyase (decyclizing) | butin <=> butein | intracellular | 5.5.1.6 | LOC8264259 | -
flavanone,2-oxoglutarate:oxygen oxidoreductase (3-hydroxylating) | CO(2) + (+)-dihydromyricetin + succinate(2-) <=> 2-oxoglutarate + 5,7,3',4',5'-pentahydroxyflavanone + dioxygen | intracellular | 1.14.11.9 | LOC8268714 | -
flavan-3-ol:NADP+ oxidoreductase | H(+) + 2 H(+) + 2 NADPH + cyanidin <=> 2 NADP(+) + (-)-catechin | intracellular | 1.3.1.77 | LOC8267420 | -
flavan-3-ol:NADP+ oxidoreductase | H(+) + 2 H(+) + delphinidin + 2 NADPH <=> 2 NADP(+) + (+)-gallocatechin | intracellular | 1.3.1.77 | LOC8267420 | -
(2R,3S)-catechin:NADP+ 4-oxidoreductase | H2O + (+)-catechin + NADP(+) <=> H(+) + (2R,3S,4S)-leucocyanidin + NADPH | intracellular | 1.17.1.3 | LOC8269513 | -
Malonyl-CoA:4-Coumaroyl-CoA malonyltransferase(cyclizing) | 3 H(+) + 4-coumaroyl-CoA + 3 malonyl-CoA(5-) <=> 4 CoA + 2',4,4',6'-tetrahydroxychalcone + 3 CO(2) | intracellular | 2.3.1.74 | LOC8265625 | -
malonyl-CoA:feruloyl-CoA malonyltransferase (cyclizing) | 3 H(+) + 3 malonyl-CoA(5-) + feruloyl-CoA <=> 4 CoA + 3 CO(2) + Homoeriodictyol chalcone | intracellular | 2.3.1.74 | LOC8265625 | -
p-coumaroyl-CoA:caffeoyl-CoA 3-hydroxylase | 4-coumaroyl-CoA <=> caffeoyl-CoA | intracellular | 1.14.13.- | LOC8277880 | -